Ligand: ADAM15
Organism: Sus scrofa

Receptors in cell-cell communication lists:
- ITGA5: listed by ConnectomeDB2025; inferred from the human pair; PMID 9914169
- ITGA9: listed by ConnectomeDB2025; inferred from the human pair; PMID 10944520
- ITGAV: listed by ConnectomeDB2025; inferred from the human pair; PMID 9516430, 9914169
- ITGB1 (Integrin beta-1): listed by ConnectomeDB2025; inferred from the human pair; PMID 10944520, 9914169
- ITGB3: listed by ConnectomeDB2025; inferred from the human pair; PMID 9516430, 9914169